Sucrose metabolism in Companilactobacillus zhachilii

Class: Glycan biosynthesis. Proteins placed by automatic annotation (unreviewed entries).

Other members. Genes: D1B17_09555 (A0A386PS87)
